AMP biosynthesis via salvage pathway in Aerococcus urinaehominis

Class: Purine metabolism. Proteins placed by automatic annotation (unreviewed entries).

Sub-pathway: AMP from ADP
Step 1 of 1: adenylate kinase (EC 2.7.4.3). Genes: adk (AWM75_03530, A0A109RGN8)
  AMP + ATP = 2 ADP [RHEA:12973]

Sub-pathway: AMP from adenine
Step 1 of 1: adenine phosphoribosyltransferase (EC 2.4.2.7). Genes: apt (AWM75_00340, A0A120IAM2)
  AMP + diphosphate = 5-phospho-alpha-D-ribose 1-diphosphate + adenine [RHEA:16609]
